EMBL GEMs Pararhodospirillum photometricum DSM 122, a genome-scale metabolic model of Pararhodospirillum photometricum DSM 122: subsystems with one or two reactions
The model file names no subsystems; reactions are grouped by the subsystem or pathway that their identifiers have in BiGG, VMH, KEGG or MetaCyc, so a group may be only a fragment of its pathway.

1 2 Propanediol Catabolism
1. R Propane 1 2 diol dehydratase
   (R)-Propane-1,2-diol → H2O + Propanal  (cytosol)
2. Methylmalonate-semialdehyde dehydrogenase (propanol), EC 1.2.1.87
   Coenzyme A + Nicotinamide adenine dinucleotide + Propanal ⇌ H+ + Nicotinamide adenine dinucleotide - reduced + Propanoyl-CoA  (cytosol)

Benzoate degradation
1. 3-oxoadipyl-CoA thiolase, EC 2.3.1.174
   Coenzyme A + 3-Oxoadipyl-CoA → Acetyl-CoA + Succinyl-CoA  (cytosol)
   Genes: WP_014415678.1

Urea cycle and metabolism of amino groups
1. 4-Aminobutyraldehyde:NAD+ oxidoreductase, EC 1.2.1.3
   4-Aminobutanal + H2O + Nicotinamide adenine dinucleotide phosphate → 4-Aminobutanoate + 2 H+ + Nicotinamide adenine dinucleotide phosphate - reduced  (cytosol)
   Genes: WP_014414620.1

Tyrosine metabolism
1. 5 carboxymethyl 2 hydroxymuconate delta isomerase, EC 5.3.3.10
   5-Carboxymethyl-2-hydroxymuconate → 5-Carboxy-2-oxohept-3-enedioate  (cytosol)
2. 2-hydroxyhepta-2,4-diene-1,7-dioate isomerase
   2-Hydroxyhepta-2-4-dienedioate ⇌ 2-Oxohept-3-ene-1,7-dioate  (cytosol)
   Genes: WP_014416383.1

Galactose metabolism
1. 6-phospho-beta-galactosidase
   H2O + Lactose-6-phosphate → D-Glucose + D-Galactose 6-phosphate  (cytosol)
   Genes: WP_014414160.1
2. Galactose-6-phosphate isomerase
   D-Galactose 6-phosphate ⇌ D-Tagatose 6-phosphate  (cytosol)

Aminosugars metabolism
1. Phosphoacetylglucosamine mutase, EC 5.4.2.3
   N-Acetyl-D-glucosamine 6-phosphate ⇌ N-Acetyl-D-glucosamine 1-phosphate  (cytosol)

Carbohydrate Metabolism
1. Acetolactate decarboxylase, EC 4.1.1.5
   (S)-2-Acetolactate + H+ → CO2 + R Acetoin  (cytosol)

Pyruvate Met
1. Acylphosphatase (2), EC 3.6.1.7
   Acetyl phosphate + H2O → Acetate + H+ + Phosphate  (cytosol)
   Genes: WP_041794683.1

Nucleotides and nucleic acids
1. Deoxycytidine kinase, EC 2.7.1.145, 2.7.1.213, 2.7.1.74
   ATP + Deoxycytidine → ADP + DCMP + H+  (cytosol)

Coenzymes and prosthetic groups
1. 4 amino 5 hydroxymethyl 2 methylpyrimidine synthetase
   5-amino-1-(5-phospho-D-ribosyl)imidazole + H2O → 4-Amino-5-hydroxymethyl-2-methylpyrimidine + Glycolaldehyde + 0.5 O2 + Phosphate  (cytosol)
   Genes: WP_014414703.1

Purine metabolism (De novo)
1. Phosphoribosylaminoimidazole carboxylase  ATP dependent
   5-amino-1-(5-phospho-D-ribosyl)imidazole + ATP + CO2 + H2O → 5-amino-1-(5-phospho-D-ribosyl)imidazole-4-carboxylate + ADP + 2 H+ + Phosphate  (cytosol)
   Genes: WP_014414263.1 and WP_014414264.1

Stickland Reaction
1. D-alanine transaminase, EC 2.6.1.21
   2-Oxoglutarate + D-Alanine ⇌ D-Glutamate + Pyruvate  (cytosol)
   Genes: WP_041794670.1

Redox Metabolism
1. Aldehyde dehydrogenase  formaldehyde  NAD, EC 1.2.1.46
   Formaldehyde + H2O + Nicotinamide adenine dinucleotide → Formate + 2 H+ + Nicotinamide adenine dinucleotide - reduced  (cytosol)
   Genes: WP_014414127.1

Tryptophan metabolism
1. Aldehyde dehydrogenase (indole-3-acetaldehyde, NAD), EC 1.2.1.3
   H2O + Nicotinamide adenine dinucleotide + Indole 3 acetaldehyde → 2 H+ + Nicotinamide adenine dinucleotide - reduced + Indole 3 acetate  (cytosol)
2. Tryptophan transaminase, EC 2.6.1.27
   2-Oxoglutarate + L-Tryptophan ⇌ L-Glutamate + Indolepyruvate  (cytosol)
   Genes: WP_014415520.1 or WP_041795299.1

Carbohydrates and related molecules
1. Aldehyde dehydrogenase  propanal  NAD
   H2O + Nicotinamide adenine dinucleotide + Propanal → 2 H+ + Nicotinamide adenine dinucleotide - reduced + Propionate (n-C3:0)  (cytosol)
   Genes: WP_014414127.1
2. Salicin 6 phosphate glucohydrolase, EC 3.2.1.86
   H2O + Salicin 6-phosphate → D-Glucose 6-phosphate + 2 Hydroxymethyl phenol  (cytosol)
   Genes: WP_014414160.1

Cellulose Metabolism
1. Cellobiose phosphorylase, EC 2.4.1.20
   Phosphate + Cellobiose ⇌ D-Glucose 1-phosphate + D-Glucose  (cytosol)
   Genes: WP_014415856.1

Other Amino Acid Metabolism
1. Choline dehydrogenase, EC 1.1.1.1
   Choline + Nicotinamide adenine dinucleotide → Betaine aldehyde + H+ + Nicotinamide adenine dinucleotide - reduced  (cytosol)
   Genes: WP_041794713.1
2. G glutamyltransferase, EC 2.3.2.2
   L-Alanine + Reduced glutathione → Cys-Gly + 5 L Glutamyl L alanine  (cytosol)

Purine metabolism
1. Deoxyadenosine kinase, EC 2.7.1.76
   ATP + Deoxyadenosine → ADP + DAMP + H+  (cytosol)

Aromatic Compounds Degradation, B Ketoadipate pathway
1. Feruloyl coenzyme A synthetase  AMP forming, EC 6.2.1.34
   ATP + Coenzyme A + Ferulate → AMP + Diphosphate + Feruloyl-CoA  (cytosol)
2. Enoyl coa hydratasealdolase, EC 4.1.2.41
   H2O + Feruloyl-CoA → Acetyl-CoA + Vanillin  (cytosol)
   Genes: WP_014415874.1

Iron uptake and metabolism
1. Flavodoxin reductase (NADPH)
   2 Flavodoxin semi oxidized + Nicotinamide adenine dinucleotide phosphate - reduced → 2 Flavodoxin reduced + H+ + Nicotinamide adenine dinucleotide phosphate  (cytosol)
   Genes: WP_014414225.1 and WP_014414525.1

Respiratory chain
1. FRDO, EC 1.18.1.2
   Nicotinamide adenine dinucleotide phosphate + Reduced ferredoxin ⇌ H+ + Nicotinamide adenine dinucleotide phosphate - reduced + Oxidized ferredoxin  (cytosol)

One carbon pool by folate
1. Glycine cleavage complex, EC 2.1.2.10
   5,6,7,8-Tetrahydrofolate + S Aminomethyldihydrolipoylprotein → 5,10-Methylenetetrahydrofolate + Ammonium + Dihydrolipolprotein  (cytosol)

Glutamate metabolism
1. Glutamine synthetase, EC 6.3.1.2
   ATP + L-Glutamate + Ammonium → ADP + L-Glutamine + H+ + Phosphate  (cytosol)
   Genes: WP_014416287.1 or WP_041795257.1 or WP_051013810.1
2. Glutamate synthase (NADPH), EC 1.4.1.13
   2-Oxoglutarate + L-Glutamine + H+ + Nicotinamide adenine dinucleotide phosphate - reduced → 2 L-Glutamate + Nicotinamide adenine dinucleotide phosphate  (cytosol)
   Genes: (WP_014413733.1 and WP_041793861.1) or (WP_014415438.1 and WP_014415439.1)

Glyoxylate and dicarboxylate metabolism
1. Glycolate oxidase, EC 1.1.3.15
   Glycolate + O2 → Glyoxylate + Hydrogen peroxide  (cytosol)
2. Glyoxylate oxidase
   Glyoxylate + H2O + Nicotinamide adenine dinucleotide → 2 H+ + Nicotinamide adenine dinucleotide - reduced + Oxalate  (cytosol)
   Genes: WP_014414127.1 or WP_014414620.1

Glycerolipid metabolism
1. D-Glyceraldehyde dehydrogenase, EC 1.2.1.3
   D-Glyceraldehyde + H2O + Nicotinamide adenine dinucleotide → (R)-Glycerate + 2 H+ + Nicotinamide adenine dinucleotide - reduced  (cytosol)
   Genes: WP_014414127.1 or WP_014414620.1

Glyoxylate Metabolism
1. Glycolate dehydrogenase (NAD), EC 1.1.1.79
   Glyoxylate + H+ + Nicotinamide adenine dinucleotide - reduced → Glycolate + Nicotinamide adenine dinucleotide  (cytosol)
   Genes: WP_041794144.1
2. Glycolate dehydrogenase (NADP), EC 1.1.1.79
   Glyoxylate + H+ + Nicotinamide adenine dinucleotide phosphate - reduced → Glycolate + Nicotinamide adenine dinucleotide phosphate  (cytosol)
   Genes: WP_041794144.1

Calvin cycle/Pentose phosphate pathway
1. Glyoxalase I; Ni-dependent, EC 4.4.1.5
   (R)-S-Lactoylglutathione ⇌ Reduced glutathione + Methylglyoxal  (cytosol)
   Genes: WP_014414594.1
2. Phosphoribulokinase, EC 2.7.1.19
   ATP + D-Ribulose 5-phosphate → ADP + H+ + D-Ribulose 1,5-bisphosphate  (cytosol)

Nitrite metabolism
1. Hydroxylamine reductase, EC 1.7.99.1
   2 H+ + Nicotinamide adenine dinucleotide - reduced + Hydroxylamine → H2O + Nicotinamide adenine dinucleotide + Ammonium  (cytosol)
   Genes: WP_014415707.1
2. NTRARz
   Nitrate + Reduced thioredoxin → H2O + Nitrite + Oxidized thioredoxin  (cytosol)
   Genes: WP_041795158.1

Terpenoid backbone biosynthesis
1. Hydroxymethylglutaryl-CoA lyase, EC 4.1.3.4
   Hydroxymethylglutaryl CoA → Acetoacetate + Acetyl-CoA  (cytosol)
   Genes: WP_014413432.1

Pyrimidine metabolism
1. ITP:cytidine 5'-phosphotransferase, EC 2.7.1.48
   Cytidine + ITP → CMP + H+ + IDP  (cytosol)
   Genes: WP_014413513.1
2. Uridine kinase (ITP:Uridine), EC 2.7.1.48
   ITP + Uridine → H+ + IDP + UMP  (cytosol)
   Genes: WP_014413513.1

Fatty acid elongation
1. B-ketoacyl synthetase (palmitate, n-C16:0), EC 2.3.1.85
   Acetyl-CoA + 20 H+ + 7 Malonyl-CoA + 14 Nicotinamide adenine dinucleotide phosphate - reduced → 7 CO2 + 8 Coenzyme A + 6 H2O + Hexadecanoate (n-C16:0) + 14 Nicotinamide adenine dinucleotide phosphate  (cytosol)
   Genes: WP_014414617.1 and WP_041795777.1

Channel-type facilitator
1. Potassium transport out via proton antiport
   Potassium [cytosol] + H+ [extracellular space] → H+ [cytosol] + Potassium [extracellular space]
   Genes: WP_014416117.1 or WP_014416118.1 or WP_041795830.1 or WP_041795837.1 or WP_081581811.1

Anaplerotic Pathway
1. Lactate dehydrogenase
   Menaquinol 8 + 2 Pyruvate + Dihydrolipoyl carrier protein LarG ⇌ 2 D-Lactate + Menaquinone 8 + Lipoyl carrier protein LarG  (cytosol)

Photosynthesis
1. Mehler reaction, EC 1.6.3.2
   H+ + Nicotinamide adenine dinucleotide phosphate - reduced + 0.5 O2 → H2O + Nicotinamide adenine dinucleotide phosphate  (cytosol)
   Genes: WP_051013536.1

Mannitol Metabolism
1. Mannitol dehydrogenase (fructose), EC 1.1.1.67
   Nicotinamide adenine dinucleotide + D-Mannitol → D-Fructose + H+ + Nicotinamide adenine dinucleotide - reduced  (cytosol)
   Genes: WP_014416385.1
2. Mannitol dehydrogenase, EC 1.1.1.255
   Nicotinamide adenine dinucleotide + D-Mannitol ⇌ H+ + D-Mannose + Nicotinamide adenine dinucleotide - reduced  (cytosol)
   Genes: WP_014416385.1

Sugar Metabolism
1. MOTS
   Maltoheptaose → Maltooligosyltrehalose  (cytosol)
2. MOTH
   H2O + Maltooligosyltrehalose → Maltopentaose + Trehalose  (cytosol)

Other
1. Ammomnium proton dissociation
   H+ + Ammonia ⇌ Ammonium  (cytosol)
   Genes: none (spontaneous)

Biomass and maintenance functions
1. Nucleoside-triphosphatase (ATP), EC 3.6.4.9
   ATP + H2O → ADP + H+ + Phosphate  (cytosol)
   Genes: WP_014415637.1 or WP_041796090.1
2. ATP maintenance requirement, EC 3.6.1.15, 3.6.1.3, 3.6.1.5
   ATP + H2O → ADP + H+ + Phosphate  (cytosol)
   Genes: none (spontaneous)

Nitrate Reduction Pathway
1. Nitrite Reductase (hydroxylamine forming)
   5 H+ + Nitrite + 2 Ferredoxin (reduced form 4:2) → H2O + 2 Ferredoxin (oxidized form 4:2) + Hydroxylamine  (cytosol)

Glutathione metabolism
1. 5-Oxoproline amidohydrolase (ATP-hydrolysing) (ir), EC 3.5.2.9
   ATP + 2 H2O + 5-Oxoproline → ADP + L-Glutamate + H+ + Phosphate  (cytosol)
   Genes: WP_014413758.1

Photorespiration/Glyoxylate Degredation
1. Oxalate decarboxylase, EC 4.1.1.2
   H+ + Oxalate → CO2 + Formate  (cytosol)

Respiration
1. Polyphosphate kinase
   ATP + Diphosphate → ADP + Inorganic triphosphate  (cytosol)
   Genes: WP_014414447.1

Alternate Carbon source
1. Raffinose hydrolase, EC 3.2.1.26
   H2O + Raffinose → D-Fructose + Melibiose  (periplasm)

Carbon fixation
1. Ribulose-bisphosphate carboxylase, EC 4.1.1.39
   O2 + D-Ribulose 1,5-bisphosphate → 2-Phosphoglycolate + 3-Phospho-D-glycerate + 2 H+  (cytosol)
   Genes: WP_014413803.1 and WP_014413804.1

Secondary transporters
1. D sorbitol transport in via proton symport
   H+ [extracellular space] + D-Sorbitol [extracellular space] → H+ [cytosol] + D-Sorbitol [cytosol]

Glycogen and sucrose metabolism
1. Sucrose phosphate synthase, EC 2.4.1.14
   D-Fructose 6-phosphate + UDPglucose → H+ + Sucrose 6-phosphate + UDP  (cytosol)
   Genes: WP_051013743.1

Oxidoreduction of electron transfer metabolites
1. Succinyl-coA reductase (NADPH), EC 1.2.1.76
   H+ + Nicotinamide adenine dinucleotide phosphate - reduced + Succinyl-CoA ⇌ Coenzyme A + Nicotinamide adenine dinucleotide phosphate + Succinic semialdehyde  (cytosol)
   Genes: WP_041794697.1

SUCC transport
1. Succinate transport via ABC system
   ATP [cytosol] + H2O [cytosol] + Succinate [extracellular space] → ADP [cytosol] + H+ [cytosol] + Phosphate [cytosol] + Succinate [cytosol]
   Genes: WP_014415525.1

Cofactor and Prosthetic Group Metabolism
1. Hydrogen peroxide reductase (thioredoxin), EC 1.11.1.16
   Hydrogen peroxide + Reduced thioredoxin → 2 H2O + Oxidized thioredoxin  (cytosol)
   Genes: (WP_014414042.1 and WP_041797345.1) or (WP_041795391.1 and WP_041797345.1)

Thiamine metabolism
1. Thiaminase, EC 3.5.99.2
   H2O + Thiamin → 4-Amino-5-hydroxymethyl-2-methylpyrimidine + 4-Methyl-5-(2-hydroxyethyl)-thiazole + H+  (cytosol)
   Genes: WP_041795190.1

UREA CYCLE
1. Urease, EC 3.5.1.5
   2 H+ + H2O + Urea → CO2 + 2 Ammonium  (cytosol)
   Genes: (WP_014414830.1 and WP_014414831.1 and WP_014414832.1) or (WP_014414829.1 and WP_014414830.1 and WP_014414831.1 and WP_014414832.1 and WP_014414833.1 and WP_014414835.1 and WP_041794773.1)